XMP biosynthesis via salvage pathway in Buttiauxella izardii

Class: Purine metabolism. Proteins placed by automatic annotation (unreviewed entries).

Sub-pathway: XMP from xanthine
Step 1 of 1: xanthine phosphoribosyltransferase (EC 2.4.2.22); hypoxanthine phosphoribosyltransferase (EC 2.4.2.8). Genes: gpt (D6029_09060, A0A3A5JTV6)
  XMP + diphosphate = xanthine + 5-phospho-alpha-D-ribose 1-diphosphate [RHEA:10800]
  GMP + diphosphate = guanine + 5-phospho-alpha-D-ribose 1-diphosphate [RHEA:25424]
  IMP + diphosphate = hypoxanthine + 5-phospho-alpha-D-ribose 1-diphosphate [RHEA:17973]
